A pathway in Canis familiaris.

Steps of the pathway (the order is not curated; it follows the arrows of the diagram):
1. Alanine is converted to 1-Deoxy-3-ketosphinganine (catalysed by SPTLC1; bound by Palmitoyl-CoA)
2. 1-Deoxy-3-ketosphinganine is converted to 1-deoxysphinganine (catalysed by KDSR)
3. 1-deoxysphinganine is converted to 1-Deoxydihydroceramide (catalysed by (CERS4, CERS1, CERS2, CERS3, CERS5, CERS6, [Serine metabolism]))
4. 1-Deoxydihydroceramide is converted to 1-deoxysphinganine (catalysed by ASAH1)
5. 1-Deoxydihydroceramide is converted to 1-Deoxyceramide (catalysed by DES)
6. 1-Deoxyceramide is converted to 1-Deoxysphingosine (catalysed by (CERS4, CERS1, CERS2, CERS3, CERS5, CERS6))
7. 1-Deoxysphingosine is converted to 1-Deoxyceramide (catalysed by ASAH1)
8. Serine is converted to 3-Ketosphinganine (catalysed by SPTLC1; bound by Palmitoyl-CoA)
9. 3-Ketosphinganine is converted to Sphinganine (catalysed by KDSR)
10. Sphinganine is converted to Dihydroceramide (catalysed by (CERS4, CERS1, CERS2, CERS3, CERS5, CERS6, [Serine metabolism]))
11. Dihydroceramide is converted to Sphinganine (catalysed by ASAH1)
12. Dihydroceramide is converted to Ceramide (catalysed by DES)
13. Ceramide is converted to Glucosylceramide (catalysed by UGCG)
14. Ceramide is converted to Sphingomyelin (catalysed by (SGMS2, SGMS1))
15. Ceramide is converted to 1-O-acyl-ceramide (catalysed by DGAT1)
16. Ceramide is converted to Sphingosine (catalysed by (CERS4, CERS1, CERS2, CERS3, CERS5, CERS6))
17. Ceramide is converted to CerP(d18:1/16:0) (catalysed by CERK)
18. Ceramide is converted to Galactosylceramide (catalysed by UGT8)
19. Glucosylceramide is converted to Lactosylceramide (catalysed by B4GALT1)
20. Lactosylceramide is converted to Lc3Cer (catalysed by B3GNT5)
21. Lactosylceramide is converted to Isogloboside iGb3Cer (catalysed by A3GALT2)
22. Lactosylceramide is converted to GA2 (catalysed by B4GALNT1)
23. Lactosylceramide is converted to Globoside Gb3Cer (catalysed by A4GALT)
24. Sphingosine is converted to Ceramide (catalysed by ASAH1)
25. Sphingosine is converted to Sphingosine-1-phosphate (catalysed by S1P)
26. Sphingosine-1-phosphate is converted to Sphingosine (catalysed by SPHK1)
27. Sphingosine-1-phosphate cleaves Phosphoethanolamine (catalysed by S1P lyase; this step cleaves Hexadecenal)
28. Galactosylceramide cleaves Sulphatide (this step cleaves Ganglioside GM4)

Also drawn, without a connecting line: CERS1; CERS2; CERS3; CERS5; CERS4; CERS6; SGMS1; SGMS2

Gene products (22): CERS4, UGT8, UGCG, B3GNT5, KDSR, SPTLC1, DGAT1, B4GALNT1, CERK, ASAH1, A4GALT, CERS1, A3GALT2, SGMS2, CERS2, SPHK1, SGMS1, CERS3, DES, B4GALT1, CERS5, CERS6

Small molecules: Alanine (CHEBI:16449), Ceramide (CHEBI:52639), Sphingosine-1-phosphate (CHEBI:37550), 3-Ketosphinganine (CHEBI:17862), Hexadecenal (HMDB0060482), Serine (CHEBI:17822), Lc3Cer (HMDB0062485), 1-O-acyl-ceramide (CHEBI:133444), Phosphoethanolamine (CHEBI:17553), GA2 (CHEBI:36774), CerP(d18:1/16:0) (CHEBI:72963), Ganglioside GM4 (CHEBI:27499), Sulphatide (CHEBI:18318), Sphinganine (HMDB0000269), Sphingosine (HMDB0000252), Dihydroceramide (HMDB0006752), Galactosylceramide (CHEBI:18390), Lactosylceramide (CHEBI:134507), Globoside Gb3Cer (CHEBI:88154), S1P (CHEBI:37550), Sphingomyelin (CHEBI:62490), Palmitoyl-CoA (CHEBI:15525), Glucosylceramide (CHEBI:18368), Isogloboside iGb3Cer (CHEBI:140817), 1-Deoxyceramide (CHEBI:52639), 1-Deoxy-3-ketosphinganine (CHEBI:17862), 1-deoxysphinganine (CHEBI:67109), 1-Deoxysphingosine (HMDB0000252), 1-Deoxydihydroceramide (HMDB0006752)

Pathway name: Synthesis of ceramides and 1-deoxyceramides
Canis familiaris pathway, WikiPathways WP5194
This pathway was inferred from Homo sapiens pathway WP5194.gpml (WP5194_r134708) with a 93.0% conversion rate.
Classified as: ceramide signaling pathway; lacto-series glycosphingolipid metabolic pathway; animal cell; sphingolipid biosynthetic pathway

Synthesis of ceramides and 1-deoxyceramides from serine and alanine, respectively, including the synthesis of complex glycosphingolipids in humans. Multiple complex sphingolipid synthesis reactions were added to improve pathway versatility. 1-Deoxyceramide synthesis shows many similarities with ceramide synthesis but has much less documentation, hence this comprehensive figure.

Linked pathways: Sphingolipid metabolism overview; Sphingolipid pathway; Serine metabolism
Notes on components:
- DGAT1: Uncertain, source material did not specify what protein isoform is responsible for this reaction.
Literature for components:
- UGT8: PMID 29602400
- GA2: PMID 29602400
- CerP(d18:1/16:0): PMID 29602400
- KDSR: PMID 33630410
- SPTLC1: PMID 33630410
- DGAT1: PMID 29602400
- CERK: PMID 29602400
- ASAH1: PMID 33630410
- S1P: PMID 33630410
- DES: PMID 33630410
- 1-Deoxyceramide: PMID 33630410
- 1-Deoxy-3-ketosphinganine: PMID 33630410
- 1-Deoxysphingosine: PMID 33630410
- 1-Deoxydihydroceramide: PMID 33630410
- B4GALT1: PMID 33673027
References:
- Sen P et al. (2021) 1-Deoxyceramides - Key players in lipotoxicity and progression to type 2 diabetes? Acta Physiol (Oxf). PMID 33630410
- Chatterjee S et al. (2021) Convergence: Lactosylceramide-Centric Signaling Pathways Induce Inflammation, Oxidative Stress, and Other Phenotypic Outcomes. Int J Mol Sci. PMID 33673027
- Shayman JA . PMID 29602400